# Selenocompound metabolism - Nocardiopsis eucommiae
KEGG pathway nec00450
Organism: Nocardiopsis eucommiae (Prokaryotes > Bacteria > Actinomycetota > Nocardiopsis)
Projected from a reference pathway through KEGG orthologs, so not all of it need apply to this organism.
Class: Metabolism > Metabolism of other amino acids

Reactions
L-Selenocysteine => L-Alanine + Hydrogen selenide. L-Selenocysteine + Reduced acceptor <=> Hydrogen selenide + L-Alanine + Acceptor (R03599, EC 4.4.1.16). Catalysed by cysteine desulfurase / selenocysteine lyase: KGD82_09940.
Selenate => Adenylyl selenate. ATP + Selenate <=> Diphosphate + Adenylyl selenate (R04929, EC 2.7.7.4). Catalysed by sulfate adenylyltransferase subunit 1: cysN (KGD82_03590); sulfate adenylyltransferase subunit 2: cysD (KGD82_03585).
Selenohomocysteine => L-Selenomethionine. Selenohomocysteine + 5-Methyltetrahydropteroyltri-L-glutamate <=> L-Selenomethionine + Tetrahydropteroyltri-L-glutamate (R09365, EC 2.1.1.14). Catalysed by 5-methyltetrahydropteroyltriglutamate--homocysteine methyltransferase: metE (KGD82_18930).
L-Selenomethionine => Selenomethionyl-tRNA(Met). ATP + L-Selenomethionine + tRNA(Met) <=> AMP + Diphosphate + Selenomethionyl-tRNA(Met) (R04773, EC 6.1.1.10). Catalysed by methionyl-tRNA synthetase: KGD82_03195.
Selenite => Hydrogen selenide. Hydrogen selenide + 3 NADP+ + 3 H2O <=> Selenite + 3 NADPH + 5 H+ (R03596, EC 1.8.1.9). Catalysed by thioredoxin reductase (NADPH): trxB (KGD82_27245).
Methylselenic acid => Methaneselenol. 2 NADPH + 2 H+ + Methylselenic acid <=> 2 NADP+ + 2 H2O + Methaneselenol (R09372, EC 1.8.1.9). Catalysed by thioredoxin reductase (NADPH): trxB.
